L-phenylalanine degradation in Asanoa hainanensis

Class: Amino-acid degradation. Proteins placed by automatic annotation (unreviewed entries).

Other members. Genes: SAMN05421812_113263 (A0A239P5H4)
